A KEGG organism pathway
Organism: Salimicrobium jeotgali (Prokaryotes > Bacteria > Bacilli > Salimicrobium)
Derived from the reference map by orthology, which does not show that the pathway is active here.

[Reaction sequence 1]
Step 1: Choline => Betaine aldehyde. Choline + Acceptor <=> Betaine aldehyde + Reduced acceptor (R01025, EC 1.1.99.1). Catalysed by choline dehydrogenase: AAV35_002780.
Step 2: Betaine aldehyde => Betaine. Betaine aldehyde + NAD+ + H2O <=> Betaine + NADH + 2 H+ (R02565, EC 1.2.1.8). Catalysed by betaine-aldehyde dehydrogenase: AAV35_002775. Alternatively: Betaine aldehyde + NADP+ + H2O <=> Betaine + NADPH + 2 H+ (R02566, EC 1.2.1.8). Catalysed by betaine-aldehyde dehydrogenase: AAV35_002775.

[Reaction sequence 2 (genes listed for only part of it)]
Step 1: Tetrahydrofolate <=> 5,10-Methylenetetrahydrofolate. 5,10-Methylenetetrahydrofolate + Glycine + H2O <=> Tetrahydrofolate + L-Serine (R00945, EC 2.1.2.1). Catalysed by glycine hydroxymethyltransferase: AAV35_002245.
Step 2: 5,10-Methylenetetrahydrofolate <=> 5,10-Methenyltetrahydrofolate. 5,10-Methylenetetrahydrofolate + NADP+ <=> 5,10-Methenyltetrahydrofolate + NADPH (R01220, EC 1.5.1.5). Catalysed by methylenetetrahydrofolate dehydrogenase (NADP+) / methenyltetrahydrofolate cyclohydrolase: AAV35_005720.
Step 3: 5,10-Methenyltetrahydrofolate <=> 10-Formyltetrahydrofolate. 5,10-Methenyltetrahydrofolate + H2O <=> 10-Formyltetrahydrofolate + H+ (R01655, EC 3.5.4.9). Catalysed by methylenetetrahydrofolate dehydrogenase (NADP+) / methenyltetrahydrofolate cyclohydrolase: AAV35_005720.
Step 4: 10-Formyltetrahydrofolate <=> Tetrahydrofolate. Reaction R00943. No gene is listed for this step.

[Further reactions]
- Betaine => N,N-Dimethylglycine. Betaine + L-Homocysteine <=> N,N-Dimethylglycine + L-Methionine (R02821, EC 2.1.1.5). Catalysed by betaine-homocysteine S-methyltransferase: AAV35_009460.
- L-Methionine => S-Adenosyl-L-methionine. Orthophosphate + Diphosphate + S-Adenosyl-L-methionine <=> ATP + L-Methionine + H2O (R00177, EC 2.5.1.6). Catalysed by S-adenosylmethionine synthetase: AAV35_004100.
- Tetrahydrofolate <=> 5,10-Methylenetetrahydrofolate. [Protein]-S8-aminomethyldihydrolipoyllysine + Tetrahydrofolate <=> Dihydrolipoylprotein + 5,10-Methylenetetrahydrofolate + Ammonia (R04125, EC 2.1.2.10). Catalysed by glycine cleavage system T protein (aminomethyltransferase): AAV35_005655.
- 5,10-Methylenetetrahydrofolate <=> Dihydrofolate. dUMP + 5,10-Methylenetetrahydrofolate <=> Dihydrofolate + dTMP (R02101, EC 2.1.1.45). Catalysed by thymidylate synthase: AAV35_006320.
- Dihydrofolate <=> Tetrahydrofolate. Tetrahydrofolate + NAD+ <=> Dihydrofolate + NADH + H+ (R00936, EC 1.5.1.3). Catalysed by dihydrofolate reductase: AAV35_006325.
- Dihydrofolate <=> Tetrahydrofolate. Tetrahydrofolate + NADP+ <=> Dihydrofolate + NADPH + H+ (R00939, EC 1.5.1.3). Catalysed by dihydrofolate reductase: AAV35_006325.
- 5,10-Methenyltetrahydrofolate => Folinic acid. Folinic acid <=> 5,10-Methenyltetrahydrofolate + H2O (R02300, EC 2.1.2.10). Catalysed by glycine cleavage system T protein (aminomethyltransferase): AAV35_005655.
- Folinic acid => 5,10-Methenyltetrahydrofolate. ATP + Folinic acid + H+ <=> ADP + Orthophosphate + 5,10-Methenyltetrahydrofolate (R02301, EC 6.3.3.2). Catalysed by 5-formyltetrahydrofolate cyclo-ligase: AAV35_005570.
- 5,10-Methenyltetrahydrofolate => Tetrahydrofolate. 5'-Phosphoribosylglycinamide + 5,10-Methenyltetrahydrofolate + H2O <=> 5'-Phosphoribosyl-N-formylglycinamide + Tetrahydrofolate (R04326, EC 2.1.2.2). Catalysed by phosphoribosylglycinamide formyltransferase 1: AAV35_010665.
- 10-Formyltetrahydrofolate => Tetrahydrofolate. 10-Formyltetrahydrofolate + H2O <=> Formate + Tetrahydrofolate (R00944, EC 3.5.1.10). Catalysed by formyltetrahydrofolate deformylase: AAV35_010750.
- 10-Formyltetrahydrofolate <=> Tetrahydrofolate. 10-Formyltetrahydrofolate + 5'-Phosphoribosylglycinamide <=> Tetrahydrofolate + 5'-Phosphoribosyl-N-formylglycinamide (R04325, EC 2.1.2.2). Catalysed by phosphoribosylglycinamide formyltransferase 1: AAV35_010665.
- 10-Formyltetrahydrofolate <=> Tetrahydrofolate. 10-Formyltetrahydrofolate + 1-(5'-Phosphoribosyl)-5-amino-4-imidazolecarboxamide <=> Tetrahydrofolate + 1-(5'-Phosphoribosyl)-5-formamido-4-imidazolecarboxamide (R04560, EC 2.1.2.3). Catalysed by phosphoribosylaminoimidazolecarboxamide formyltransferase / IMP cyclohydrolase: AAV35_010660.
- Folate => Tetrahydrofolate. Tetrahydrofolate + 2 NAD+ <=> Folate + 2 NADH + 2 H+ (R00937, EC 1.5.1.3). Catalysed by dihydrofolate reductase: AAV35_006325.
- Folate => Tetrahydrofolate. Tetrahydrofolate + 2 NADP+ <=> Folate + 2 NADPH + 2 H+ (R00940, EC 1.5.1.3). Catalysed by dihydrofolate reductase: AAV35_006325.
- Folate <=> Dihydrofolate. Dihydrofolate + NAD+ <=> Folate + NADH + H+ (R02235, EC 1.5.1.3). Catalysed by dihydrofolate reductase: AAV35_006325.
- Folate <=> Dihydrofolate. Dihydrofolate + NADP+ <=> Folate + NADPH + H+ (R02236, EC 1.5.1.3). Catalysed by dihydrofolate reductase: AAV35_006325.

[Other genes on the map]
- AAV35_005660: glycine dehydrogenase (aminomethyl-transferring) [K00282; EC 1.4.4.2]
- AAV35_005665: glycine dehydrogenase (aminomethyl-transferring) [K00283; EC 1.4.4.2]
- AAV35_005815: dihydrolipoyl dehydrogenase [K00382; EC 1.8.1.4]
- AAV35_007685: dihydrolipoyl dehydrogenase [K00382; EC 1.8.1.4]
- AAV35_003645: glycine cleavage system protein H [K02437]

This pathway is One carbon pool by folate - Salimicrobium jeotgali.
KEGG pathway sje00670
Class: Metabolism > Metabolism of cofactors and vitamins

[Modules complete in this genome]
- Tetrahydrofolate biosynthesis, GTP => THF (M00126)
- Betaine biosynthesis, choline => betaine (M00555)
- Glycine cleavage system (M00621)
